Lipoprotein biosynthesis (signal peptide cleavage) in Limosilactobacillus secaliphilus

Class: Protein modification. Proteins placed by automatic annotation (unreviewed entries).

Other members. Genes: lspA (IV45_GL000090, A0A0R2I1I2)
